MapMan bin: RNA processing > organelle machinery > post-transcriptional gene expression regulation > plastidial mRNA processing factor (PPR10)
Species: Zostera marina
Database: MapMan bin assignment (PLAZA 5.0)
Identifier: 16.11.5.3
Parent bin: RNA processing > organelle machinery > post-transcriptional gene expression regulation

Genes assigned to this bin (3):
- Zosma03g02340
- Zosma03g32160
- Zosma05g03880
